Organism: Mus musculus (translated from human by orthology)
Modification: monoubiquitination

Substrates and sites (the sources may list a subunit or partner of the modifying enzyme):
Plk1: Lys492 [SIGNOR; PMID 23455478]

Enzyme: Cul3
Protein name: Cullin-3